Ribosome 30S subunit in Kyrpidia tusciae DSM 2912

Genome GCF_000092905.1 (Bacilli); 21 of 21 orthologous groups present.

- RpsA, Ribosomal protein S1 (COG0539): BTUS_RS08815 (WP_013075759.1, 383 aa)
- RpsB, Ribosomal protein S2 (COG0052): BTUS_RS07585 (WP_013075526.1, 231 aa)
- RpsC, Ribosomal protein S3 (COG0092): BTUS_RS00830 (WP_013074230.1, 226 aa)
- RpsD, Ribosomal protein S4 or related protein (COG0522): BTUS_RS00940 (WP_013074252.1, 208 aa)
- RpsE, Ribosomal protein S5 (COG0098): BTUS_RS00885 (WP_013074241.1, 165 aa)
- RpsF, Ribosomal protein S6 (COG0360): BTUS_RS16460 (WP_013077191.1, 95 aa)
- RpsG, Ribosomal protein S7 (COG0049): BTUS_RS00780 (WP_013074220.1, 156 aa)
- RpsH, Ribosomal protein S8 (COG0096): BTUS_RS00870 (WP_013074238.1, 132 aa)
- RpsI, Ribosomal protein S9 (COG0103): BTUS_RS00965 (WP_013074257.1, 130 aa)
- RpsJ, Ribosomal protein S10 (COG0051): BTUS_RS00795 (WP_013074223.1, 102 aa)
- RpsK, Ribosomal protein S11 (COG0100): BTUS_RS00935 (WP_013074251.1, 135 aa)
- RpsL, Ribosomal protein S12 (COG0048): BTUS_RS00775 (WP_013074219.1, 138 aa)
- RpsM, Ribosomal protein S13 (COG0099): BTUS_RS00930 (WP_013074250.1, 122 aa)
- RpsN, Ribosomal protein S14 (COG0199): BTUS_RS00865 (WP_013074237.1, 61 aa)
- RpsO, Ribosomal protein S15P/S13E (COG0184): BTUS_RS07690 (WP_013075546.1, 89 aa)
- RpsP, Ribosomal protein S16 (COG0228): BTUS_RS07230 (WP_013075454.1, 92 aa)
- RpsQ, Ribosomal protein S17 (COG0186): BTUS_RS00845 (WP_013074233.1, 88 aa)
- RpsR, Ribosomal protein S18 (COG0238): BTUS_RS16450 (WP_013077189.1, 76 aa)
- RpsS, Ribosomal protein S19 (COG0185): BTUS_RS00820 (WP_013074228.1, 93 aa)
- RpsT, Ribosomal protein S20 (COG0268): BTUS_RS06065 (WP_013075236.1, 96 aa)
- RpsU, Ribosomal protein S21 (COG0828): BTUS_RS03855 (WP_013074815.1, 59 aa)
